Phenylalanine, tyrosine and tryptophan biosynthesis in Kosakonia quasisacchari
Subsystem of 2529380.3 (emmamglass/ProbioticsAndWomensHealth), a genome-scale metabolic model of Kosakonia quasisacchari. It holds 20 reactions and 41 genes.
The model file names no subsystems; reactions are grouped by the subsystem or pathway that their identifiers have in BiGG, VMH, KEGG or MetaCyc, so a group may be only a fragment of its pathway.
Identifiers like rhz:RHPLAN_60260 are KEGG genes, often of other species, which seem to stand in for this genome's matching genes.

reaction | equation | compartment | EC | gene rule | PMID
rxn19253_c: L-Arogenate hydro-lyase (decarboxylating) | Pretyrosine + H+ -> H2O + CO2 + L-Phenylalanine | cytosol | 4.2.1.51, 4.2.1.91 | rhz:RHPLAN_60260 or sri:SELR_07540 or trb:HB776_07485 or enr:H650_08755 or kma:B9H00_07035 or vcc:FAZ90_06410 or yel:LC20_04361 or anx:ACH33_05130 or ful:C4N20_13790 or vfi:VF_1270 or bbay:A4V04_08065 or pau:PA14_19140 or sbh:SBI_02924 or pla:Plav_0286 | -
rxn27110_c: Shikimate 5-Dehydrogenase | Shikimate + NADP <-> NADPH + H+ + 3-Dehydroshikimate | cytosol | 1.1.1.25, 1.1.1.282 | ptp:RCA23_c30470 or puv:PUV_21100 or ksa:C813_25885 | -
rxn30580_c: 3-DEHYDROQUINATE-DEHYDRATASE-RXN | 5-Dehydroquinate <-> 3-Dehydroshikimate + H2O | cytosol | 4.2.1.10 | ksa:C813_17880 or puv:PUV_21100 | -
rxn37694_c: L-arogenate:2-oxoglutarate aminotransferase | Oxaloacetate + Pretyrosine <-> L-Aspartate + Prephenate | cytosol | 2.6.1.57, 2.6.1.78 | ksa:C813_13765 | -
rxn33346_c: Prephenate Dehydratase | Prephenate + H+ -> H2O + CO2 + Phenylpyruvate | cytosol | 4.2.1.51, 4.2.1.91 | rhz:RHPLAN_60260 or sri:SELR_07540 or trb:HB776_07485 or enr:H650_08755 or kma:B9H00_07035 or vcc:FAZ90_06410 or yel:LC20_04361 or anx:ACH33_05130 or ful:C4N20_13790 or vfi:VF_1270 or bbay:A4V04_08065 or pau:PA14_19140 or sbh:SBI_02924 or pla:Plav_0286 | -
rxn33078_c: Prephenate Dehydrogenase | NAD + Prephenate -> NADH + CO2 + p-hydroxyphenylpyruvate | cytosol | 1.3.1.12 | enr:H650_08765 | -
rxn38710_c: ATP:shikimate 3-phosphotransferase | ATP + Shikimate <-> ADP + H+ + 3-phosphoshikimate | cytosol | 2.7.1.71 | enr:H650_20380 or mety:MRY16398_04050 | -
rxn33166_c: 3-Phosphoshikimate 1-Carboxyvinyltransferase | 3-phosphoshikimate + Phosphoenolpyruvate -> 5-O--1-Carboxyvinyl-3-phosphoshikimate + Phosphate | cytosol | 2.5.1.19 | ksa:C813_06835 | -
rxn32460_c: Chorismate Synthase | 5-O--1-Carboxyvinyl-3-phosphoshikimate -> Phosphate + Chorismate | cytosol | 4.2.3.5 | brv:CFK39_00005 or clap:NCTC11466_01257 or ksa:C813_22915 | -
rxn38043_c: ANS | L-Glutamine + Chorismate -> Anthranilate + Pyruvate + L-Glutamate + H+ | cytosol | 4.1.3.27 | ksa:C813_02410 or enr:H650_01860 | -
rxn38274_c: ANPRT | Anthranilate + PRPP -> N-5-phosphoribosyl-anthranilate + PPi + H+ | cytosol | 2.4.2.18 | ksa:C813_02410 or reh:H16_A0356 or daa:AKL17_1428 | -
rxn28082_c: Pra Isomerase | N-5-phosphoribosyl-anthranilate <-> 1-(2-carboxyphenylamino)-1-deoxyribulose 5-phosphate | cytosol | 5.3.1.24 | enr:H650_01850 | -
rxn33706_c: 1-(2-Carboxyphenylamino)-1-deoxy-D-ribulose-5-phosphate | 1-(2-carboxyphenylamino)-1-deoxyribulose 5-phosphate + H+ -> H2O + CO2 + Indoleglycerol phosphate | cytosol | 4.1.1.48 | enr:H650_01850 | -
rxn33281_c: (1S,2R)-1-C-(Indol-3-Yl)Glycerol 3-Phosphate D-Glyceraldehyde-3-Phosphate-Lyase | Indoleglycerol phosphate <-> indol + Glyceraldehyde3-phosphate | cytosol | 4.1.2.8, 4.2.1.20 | enr:H650_01840 or ksa:C813_02400 | -
rxn30979_c: L-Serine hydro-lyase (adding indoleglycerol-phosphate) | L-Serine + indol -> L-Tryptophan + H2O | cytosol | 4.2.1.122, 4.2.1.20 | enr:H650_01840 or ksa:C813_02400 | -
rxn32242_c: Chorismate Pyruvate-Lyase (Amino-Accepting; Anthranilate-Forming) | NH3 + Chorismate -> H2O + Pyruvate + H+ + Anthranilate | cytosol | 4.1.3.27 | ksa:C813_02410 or enr:H650_01860 | -
rxn33299_c: Chorismate Mutase | Chorismate -> Prephenate | cytosol | 5.4.99.5 | enr:H650_08755 or enr:H650_08765 or ksa:C813_00390 or ksa:C813_06290 | -
rxn15748_c: 2-amino-3,7-dideoxy-D-threo-hept-6-ulosonate synthase | 6-deoxy-5-ketofructose 1-phosphate + L-Aspartate4-semialdehyde <-> Hydroxypyruvaldehyde phosphate + 2-Amino-3,7-dideoxy-D-threo-hept-6-ulosonic acid | cytosol | 2.2.1.-, 2.2.1.10, 4.1.2.- | dov:DSCO28_33870 | -
rxn38069_c: Dahpsyn-Rxn.N | H2O + Phosphoenolpyruvate + D-Erythrose4-phosphate -> Phosphate + DAHP | cytosol | 2.5.1.54, 4.1.2.15 | enr:H650_22465 or paeu:BN889_07171 or ksa:C813_21650 or ksa:C813_04855 | -
rxn32559_c: 3-Dehydroquinate-Synthase-Rxn.D | DAHP -> Phosphate + 5-Dehydroquinate | cytosol | 4.2.3.4 | ksa:C813_17270 | -